Fructose and mannose metabolism - Aliarcobacter faecis
KEGG pathway afc00051
Organism: Aliarcobacter faecis (Prokaryotes > Bacteria > Campylobacterota > Aliarcobacter)
The steps and any description are KEGG's general ones. This genome's genes are matched to them by orthology.
Class: Metabolism > Carbohydrate metabolism

Reactions
* D-Mannose 6-phosphate <=> D-Mannose 1-phosphate (R01818, EC 5.4.2.8). Catalysed by phosphomannomutase / phosphoglucomutase: AFAEC_1150.
* D-Fructose 1,6-bisphosphate => D-Fructose 6-phosphate. D-Fructose 1,6-bisphosphate + H2O <=> D-Fructose 6-phosphate + Orthophosphate (R00762, EC 3.1.3.11). Catalysed by fructose-1,6-bisphosphatase I: fbp (AFAEC_1196).
* D-Fructose 1,6-bisphosphate <=> D-Glyceraldehyde 3-phosphate. D-Fructose 1,6-bisphosphate <=> Glycerone phosphate + D-Glyceraldehyde 3-phosphate (R01068, EC 4.1.2.13). Catalysed by fructose-bisphosphate aldolase, class II: fbaA (AFAEC_1862).
* D-Glyceraldehyde 3-phosphate <=> Glycerone phosphate (R01015, EC 5.3.1.1). Catalysed by triosephosphate isomerase (TIM): tpiA (AFAEC_0209).
* D-Fructose 1-phosphate <=> Glycerone phosphate + D-Glyceraldehyde (R02568, EC 4.1.2.13). Catalysed by fructose-bisphosphate aldolase, class II: fbaA.
* L-Fuculose 1-phosphate => (S)-Lactaldehyde + Glycerone phosphate. L-Fuculose 1-phosphate <=> Glycerone phosphate + (S)-Lactaldehyde (R02262, EC 4.1.2.17). Catalysed by L-fuculose-phosphate aldolase: AFAEC_1256.
* D-Allose 6-phosphate <=> D-Allulose 6-phosphate (R09030, EC 5.3.1.6). Catalysed by ribose 5-phosphate isomerase B: rpiB (AFAEC_1580).
